Organism: Halomonas cerina. Proteins placed by automatic annotation (unreviewed entries).

Sub-pathway: 5-oxo-4,5-dihydro-2-furylacetate from catechol
Step 3 of 3: muconolactone Delta-isomerase (EC 5.3.3.4). Genes: FHR94_003606 (A0A839VDW0)
  (S)-muconolactone = (4,5-dihydro-5-oxofuran-2-yl)-acetate [RHEA:12348]

Pathway: beta-ketoadipate pathway (aromatic compound metabolism) in Halomonas cerina.
